Pathway: Fatty acid degradation - Weissella jogaejeotgali
KEGG pathway wjo00071
Organism: Weissella jogaejeotgali (Prokaryotes > Bacteria > Bacilli > Weissella)
Derived from the reference map by orthology, which does not show that the pathway is active here.
Only part of this genome's gene assignments is listed here.
Class: Metabolism > Lipid metabolism

[Reactions]
- (S)-3-Hydroxyhexadecanoyl-CoA <=> 3-Oxopalmitoyl-CoA. (S)-3-Hydroxyhexadecanoyl-CoA + NAD+ <=> 3-Oxopalmitoyl-CoA + NADH + H+ (R04737, EC 1.1.1.35). Catalysed by 3-hydroxyacyl-CoA dehydrogenase: FOL01_0209.
- (S)-3-Hydroxytetradecanoyl-CoA <=> 3-Oxotetradecanoyl-CoA. (S)-3-Hydroxytetradecanoyl-CoA + NAD+ <=> 3-Oxotetradecanoyl-CoA + NADH (R04739, EC 1.1.1.35). Catalysed by 3-hydroxyacyl-CoA dehydrogenase: FOL01_0209.
- (S)-3-Hydroxydodecanoyl-CoA <=> 3-Oxododecanoyl-CoA. (S)-3-Hydroxydodecanoyl-CoA + NAD+ <=> 3-Oxododecanoyl-CoA + NADH + H+ (R04741, EC 1.1.1.35). Catalysed by 3-hydroxyacyl-CoA dehydrogenase: FOL01_0209.
- (S)-Hydroxydecanoyl-CoA <=> 3-Oxodecanoyl-CoA. (S)-Hydroxydecanoyl-CoA + NAD+ <=> 3-Oxodecanoyl-CoA + NADH + H+ (R04743, EC 1.1.1.35). Catalysed by 3-hydroxyacyl-CoA dehydrogenase: FOL01_0209.
- (S)-3-Hydroxyoctanoyl-CoA <=> 3-Oxooctanoyl-CoA. (S)-3-Hydroxyoctanoyl-CoA + NAD+ <=> 3-Oxooctanoyl-CoA + NADH + H+ (R04745, EC 1.1.1.35). Catalysed by 3-hydroxyacyl-CoA dehydrogenase: FOL01_0209.
- (S)-Hydroxyhexanoyl-CoA <=> 3-Oxohexanoyl-CoA. (S)-Hydroxyhexanoyl-CoA + NAD+ <=> 3-Oxohexanoyl-CoA + NADH + H+ (R04748, EC 1.1.1.35). Catalysed by 3-hydroxyacyl-CoA dehydrogenase: FOL01_0209.
- (S)-3-Hydroxybutanoyl-CoA <=> Acetoacetyl-CoA. (S)-3-Hydroxybutanoyl-CoA + NAD+ <=> Acetoacetyl-CoA + NADH + H+ (R01975, EC 1.1.1.35). Catalysed by 3-hydroxyacyl-CoA dehydrogenase: FOL01_0209.
- Primary alcohol <=> Aldehyde. Primary alcohol + NAD+ <=> Aldehyde + NADH + H+ (R00623, EC 1.1.1.1). Catalysed by acetaldehyde dehydrogenase / alcohol dehydrogenase: FOL01_1787; alcohol dehydrogenase, propanol-preferring: FOL01_0351, FOL01_1545.
